Pathway: Quorum sensing - Verrucomicrobia bacterium S94
KEGG pathway vbs02024
Organism: Verrucomicrobia bacterium S94 (Prokaryotes > Bacteria > Verrucomicrobiota > unclassified Verrucomicrobia)
Derived from the reference map by orthology, which does not show that the pathway is active here.
Class: Cellular Processes > Cellular community - prokaryotes

Quorum sensing (QS) is a regulatory system that allows bacteria to share information about cell density and adjust gene expression accordingly. All QS bacteria produce and release chemical signal molecules called autoinducers (AIs) that increase in concentration as a function of cell density. The most commonly studied AIs belong to one of the following three categories: acylated homoserine lactones, also referred to as AI-1, used by Gram-negative bacteria; peptide signals, used by Gram-positive bacteria; and AI-2, used by both Gram-negative and Gram-positive bacteria. QS can be divided into at least 4 steps: production of AIs by the bacterial cell; release of AIs, either actively or passively, into the surrounding environment; recognition of AIs by specific receptors; and leading to changes in gene regulation once they exceed a threshold concentration. The processes controlled by QS include virulence, competence, conjugation, antibiotic production, motility, sporulation, and biofilm formation.

## Genes
* trpE (EGM51_06990): anthranilate synthase component I [K01657; EC 4.1.3.27]
* EGM51_06980: aminodeoxychorismate/anthranilate synthase component II [K01658; EC 4.1.3.27]
* EGM51_02990: 3-deoxy-7-phosphoheptulonate synthase [K01626; EC 2.5.1.54]
* EGM51_06950: hypothetical protein [K20276]
* EGM51_16205: long-chain fatty acid--CoA ligase [K01897; EC 6.2.1.3]
* EGM51_09670: cyclic nucleotide-binding domain-containing protein [K10914]
* ribD (EGM51_02000): bifunctional diaminohydroxyphosphoribosylaminopyrimidine deaminase/5-amino-6-(5-phosphoribosylamino)uracil reductase RibD [K11752; EC 3.5.4.26, 1.1.1.193]
* EGM51_07555: hypothetical protein [K02035]
* EGM51_07550: ABC transporter permease [K02033]
* EGM51_07545: ABC transporter permease [K02034]
* yidC (EGM51_01545): membrane protein insertase YidC [K03217]
* secD (EGM51_02205): protein translocase subunit SecD [K12257]
* secE (EGM51_10510): preprotein translocase subunit SecE [K03073]
* secG (EGM51_07560): preprotein translocase subunit SecG [K03075]
* secY (EGM51_10340): preprotein translocase subunit SecY [K03076]
* yajC (EGM51_02200): preprotein translocase subunit YajC [K03210]
* EGM51_16240: hypothetical protein [K03070; EC 7.4.2.8]
* ftsY (EGM51_01990): signal recognition particle-docking protein FtsY [K03110]
* EGM51_02620: signal recognition particle protein [K03106; EC 3.6.5.4]

## Compounds on the reference map, across all species
Oxygen; Orthophosphate; Sulfate; Succinate semialdehyde; 4-Aminobutanoate; L-Noradrenaline; L-Adrenaline; L-Fucose; N-Butyryl-L-homoserine lactone; N-(3-Oxooctanoyl)homoserine lactone; N-Heptanoylhomoserine lactone; N-(3-Hydroxy-7-cis-tetradecenoyl)homoserine lactone; 2-Heptyl-3-hydroxy-quinolone; AI-2; 3',5'-Cyclic diGMP; CAI-1; N-Acyl-L-homoserine lactone; cis-11-Methyl-2-dodecenoic acid; 2-Heptyl-4(1H)-quinolone; N-(4-Coumaroyl)-L-homoserine lactone; (4S)-4-Hydroxy-5-phosphooxypentane-2,3-dione; N-(3-Hydroxybutanoyl)-L-homoserine lactone; N-Hexanoyl-L-homoserine lactone; N-(3-Oxohexanoyl)-L-homoserine lactone; N-Octanoyl-L-homoserine lactone; N-3-Hydroxyoctanoyl-L-homoserine lactone; N-3-Oxo-dodecanoyl-L-homoserine lactone; cis-2-Dodecenoic acid; AIP-1; CSP; CSP; Blp; SHP2; SHP3; cCF10; iCF10; cAD1; iAD1; ComX pheromone; PhrA pentapeptide; PhrC pentapeptide; PhrE pentapeptide; PhrF pentapeptide; PhrG pentapeptide; PhrH pentapeptide; PhrK pentapeptide; NprX peptide; PapR peptide; AIP-2; AIP-3; AIP-4; AgrD peptide; AgrD1 peptide; GBAP; R-THMF

## Related pathways
* Flagellar assembly
